Organism: Clostridium tarantellae. Proteins placed by automatic annotation (unreviewed entries).

Other members. Genes: GBZ86_00255 (A0A6I1MFD1)

Pathway: tricarboxylic acid cycle (carbohydrate metabolism) in Clostridium tarantellae.
